MapMan bin: Multi-process regulation > circadian clock system > evening oscillator protein (TOC1)
Species: Helianthus annuus
Database: MapMan bin assignment (PLAZA 5.0)
Identifier: 27.1.3
Parent bin: Multi-process regulation > circadian clock system

Genes assigned to this bin (2):
- HanXRQChr02g0043181
- HanXRQChr08g0236661
